glutamate removal from folates

Organism: Rosa multiflora
Source: RmultifloraCyc enzyme list, placed on PMN pathways by enzyme name (computationally predicted pathway/genome database)

Reactions in order:
1. a tetrahydrofolate + n-1 H2O => 5,6,7,8-tetrahydrofolate + n-1 L-glutamate (EC 3.4.19.9; RXN-3741)
   enzyme: Folatepolyglutamate(n), encoded by RMU_SC0015917.1_G000002, RMU_SC0000280.1_G000003

Genes (2): RMU_SC0015917.1_G000002, RMU_SC0000280.1_G000003

Identifier: PWY-2161B
Pathway class: Folate Biosynthesis
Evidence in the reference record: computational

Summary (from the reference record of this pathway):
General Background Folates are required in a variety of reactions (known as one-carbon metabolism) in both bacterial and mammalian tissues, where they act as carriers of one-carbon units in various oxidation states. These one-carbon units are utilized in the biosynthesis of various cellular components, including glycine, methionine, formylmethionine, thymidylate, pantothenate and purine nucleotides. During folate biosynthesis the enzyme EC 6.3.2.12, dihydrofolate synthase, adds an L-glutamate residue to 7,8-dihydropteroate, resulting in 7,8-dihydrofolate monoglutamate, also known as H2PteGlu1. This molecule in turn is reduced by dihydrofolate reductase to tetrahydropteroyl mono-L-glutamate (tetrahydrofolate, H4PteGlu1, or THF) (see superpathway of tetrahydrofolate biosynthesis and salvage). THF can then be converted to several other folate molecules [PMID 11501996] (see folate transformations I). However, most folate molecules are further modified in cells by successive additions of L-glutamate residues, forming folate polyglutamates (or folylpoly-γ-glutamates) (see folate polyglutamylation). Most of the glutamate residues are added by γ-carboxy-linked polyglutamylation via an amide linkage to the γ-carboxylate group of the folate or folate derivative. Since these isopeptide bonds are different from the more common α-carboxyl-linked amide bonds, they are not hydrolyzed by most peptidases or proteases. About This Pathway As vertebrates are not able to synthesize folate in vivo, they are absolutely dependent on nutritional sources, making folate a vitamin. Food folates exist mainly as the polyglutamylated forms N5-methyl-tetrahydrofolate (N5-methyl-H4PteGlun) and N10-formyl-tetrahydrofolate (N10-formyl-H4PteGlun) [PMID 405403]. In animals, during the absorption of food folates, which are usually polyglutamylated, the folate derivatives are hydrolyzed to a mono-glutamate level prior to transport by the enzyme EC 3.4.19.9, γ-glutamyl hydrolase. The monoglutamylated forms are then metabolized within the enterocyte into N5-methyl-tetrahydropteroyl mono-L-glutamate. This monoglutamyl folate coenzyme is the plasma form of the vitamin [PMID 13906633, 2736319], and is transported to peripheral tissues where it is demethylated by the vitamin B12-dependent EC 2.1.1.13, methionine synthase, to monoglutamyl tetrahydrofolate (H4PteGlu1). γ-Glutamyl hydrolases were characterized from multiple sources, and exhibit either endo- or exopeptidase activity, depending on the organism and tissue of origin [PMID 6547136]. In mammals they are often lysosomal with an acidic pH optimum [PMID 2174100]. The enzyme is often sulfhydryl and zinc dependent [PMID 2867095, 2341911], may be heavily glycosylated [PMID 1150668, 8343522], and has molecular mass between 50 and 150 kDa.
